Organism: Fasciola hepatica. Proteins placed by automatic annotation (unreviewed entries).

Other members. Genes: D915_004046 (A0A4E0RES4), D915_001081 (A0A4E0RJW9), D915_001644 (A0A4E0RYU6)

Pathway: phosphatidylethanolamine biosynthesis (phospholipid metabolism) in Fasciola hepatica.
